Aminoacyl-tRNA synthetases in Flagellimonas CMM7

Genome GCF_021390195.1 (Bacteroidota); 20 of 26 orthologous groups present.

- AlaS, Alanyl-tRNA synthetase (COG0013; EC 6.1.1.7): LV704_RS11810 (WP_163419866.1, 874 aa)
  tRNA(Ala) + L-alanine + ATP = L-alanyl-tRNA(Ala) + AMP + diphosphate
- AsnS, Aspartyl/asparaginyl-tRNA synthetase (COG0017; EC 6.1.1.22): LV704_RS05185 (WP_163421406.1, 477 aa)
  tRNA(Asn) + L-asparagine + ATP = L-asparaginyl-tRNA(Asn) + AMP + diphosphate + H(+)
- ArgS, Arginyl-tRNA synthetase (COG0018; EC 6.1.1.19): LV704_RS12825 (WP_163423542.1, 592 aa)
  tRNA(Arg) + L-arginine + ATP = L-arginyl-tRNA(Arg) + AMP + diphosphate
- AspS, Aspartyl-tRNA synthetase (COG0173; EC 6.1.1.12): LV704_RS07505 (WP_163420981.1, 582 aa)
  tRNA(Asp) + L-aspartate + ATP = L-aspartyl-tRNA(Asp) + AMP + diphosphate
- CysS, Cysteinyl-tRNA synthetase (COG0215; EC 6.1.1.16): LV704_RS13415 (WP_163423249.1, 493 aa)
  tRNA(Cys) + L-cysteine + ATP = L-cysteinyl-tRNA(Cys) + AMP + diphosphate
- GatA, Asp-tRNAAsn/Glu-tRNAGln amidotransferase A subunit or related amidase (COG0154; EC 6.3.5.7): LV704_RS02750 (WP_163423938.1, 565 aa)
  L-glutamyl-tRNA(Gln) + L-glutamine + ATP + H2O = L-glutaminyl-tRNA(Gln) + L-glutamate + ADP + phosphate + H(+)
- GRS1, Glycyl-tRNA synthetase (COG0423; EC 6.1.1.14): LV704_RS10145 (WP_163420452.1, 513 aa)
  tRNA(Gly) + glycine + ATP = glycyl-tRNA(Gly) + AMP + diphosphate
- HisS, Histidyl-tRNA synthetase (COG0124; EC 6.1.1.21): LV704_RS16330 (WP_163422691.1, 460 aa)
  tRNA(His) + L-histidine + ATP = L-histidyl-tRNA(His) + AMP + diphosphate + H(+)
- IleS, Isoleucyl-tRNA synthetase (COG0060; EC 6.1.1.5): LV704_RS09990 (WP_163420502.1, 1132 aa)
  tRNA(Ile) + L-isoleucine + ATP = L-isoleucyl-tRNA(Ile) + AMP + diphosphate
- LeuS, Leucyl-tRNA synthetase (COG0495; EC 6.1.1.4): LV704_RS10695 (WP_163420266.1, 1019 aa)
  tRNA(Leu) + L-leucine + ATP = L-leucyl-tRNA(Leu) + AMP + diphosphate
- LysU, Lysyl-tRNA synthetase (class II) (COG1190; EC 6.1.1.6): LV704_RS12045 (WP_163419800.1, 563 aa)
  tRNA(Lys) + L-lysine + ATP = L-lysyl-tRNA(Lys) + AMP + diphosphate
- MetG, Methionyl-tRNA synthetase (COG0143; EC 6.1.1.10): LV704_RS06085 (WP_163421238.1, 560 aa), LV704_RS06805 (WP_163421107.1, 692 aa)
  tRNA(Met) + L-methionine + ATP = L-methionyl-tRNA(Met) + AMP + diphosphate
- PheS, Phenylalanyl-tRNA synthetase alpha subunit (COG0016; EC 6.1.1.20): LV704_RS09675 (WP_163420578.1, 339 aa)
  tRNA(Phe) + L-phenylalanine + ATP = L-phenylalanyl-tRNA(Phe) + AMP + diphosphate + H(+)
- PheT, Phenylalanyl-tRNA synthetase beta subunit (COG0072; EC 6.1.1.20): LV704_RS16760 (WP_163422614.1, 807 aa)
  tRNA(Phe) + L-phenylalanine + ATP = L-phenylalanyl-tRNA(Phe) + AMP + diphosphate + H(+)
- ProS, Prolyl-tRNA synthetase (COG0442; EC 6.1.1.15): LV704_RS13445 (WP_163423243.1, 491 aa)
  tRNA(Pro) + L-proline + ATP = L-prolyl-tRNA(Pro) + AMP + diphosphate
- SerS, Seryl-tRNA synthetase (COG0172; EC 6.1.1.11): LV704_RS06640 (WP_163421138.1, 423 aa)
  (1) tRNA(Ser) + L-serine + ATP = L-seryl-tRNA(Ser) + AMP + diphosphate + H(+). (2) tRNA(Sec) + L-serine + ATP = L-seryl-tRNA(Sec) + AMP + diphosphate + H(+)
- TrpS, Tryptophanyl-tRNA synthetase (COG0180; EC 6.1.1.2): LV704_RS08265 (WP_163420838.1, 322 aa)
  tRNA(Trp) + L-tryptophan + ATP = L-tryptophyl-tRNA(Trp) + AMP + diphosphate + H(+)
- TyrS, Tyrosyl-tRNA synthetase (COG0162; EC 6.1.1.1): LV704_RS10770 (WP_163421823.1, 431 aa)
  tRNA(Tyr) + L-tyrosine + ATP = L-tyrosyl-tRNA(Tyr) + AMP + diphosphate + H(+)
- ThrS, Threonyl-tRNA synthetase (COG0441; EC 6.1.1.3): LV704_RS01785 (WP_163424013.1, 646 aa)
  tRNA(Thr) + L-threonine + ATP = L-threonyl-tRNA(Thr) + AMP + diphosphate + H(+)
- ValS, Valyl-tRNA synthetase (COG0525; EC 6.1.1.9): LV704_RS03370 (WP_163421742.1, 874 aa)
  tRNA(Val) + L-valine + ATP = L-valyl-tRNA(Val) + AMP + diphosphate
Not found in this genome: GatB (COG0064), GatC (COG0721), GlyS (COG0751), GlyQ (COG0752), LysS (COG1384), SepRS (COG2024)
